2127028.3 (emmamglass/ProbioticsAndWomensHealth): Pyrimidine metabolism
Organism: Candidatus Ornithobacterium hominis
57 reactions and 41 genes.
The model file names no subsystems; reactions are grouped by the subsystem or pathway that their identifiers have in BiGG, VMH, KEGG or MetaCyc, so a group may be only a fragment of its pathway.
Gene identifiers with a prefix, such as orh:Ornrh_1617, appear to be sequence matches in KEGG and can belong to other species.

1. Cytidine-5'-Monophosphate Phosphohydrolase (rxn32982_c), EC 3.1.3.5, 3.1.3.91
   CMP + H2O → Cytidine + Phosphate  (cytosol)
   Genes: orh:Ornrh_1617 or balt:CFN77_04650 or ori:Q785_02475 or csh:Closa_3590 or vma:VAB18032_03575 or orh:Ornrh_1489

2. ATP:cytidine 5'-phosphotransferase (rxn00365_c), EC 2.7.1.-, 2.7.1.213, 2.7.1.48
   ATP + Cytidine ⇌ ADP + CMP + H+  (cytosol)
   Genes: tlt:OCC_10494 or orh:Ornrh_1914

3. Cytidine Deaminase (rxn33463_c), EC 3.5.4.5
   H2O + H+ + Cytidine ⇌ NH3 + Uridine  (cytosol)
   Genes: tmar:MARIT_0893 or dau:Daud_2046

4. ATP:uridine 5'-phosphotransferase (rxn38831_c), EC 2.7.1.48
   ATP + Uridine ⇌ ADP + H+ + UMP  (cytosol)
   Genes: tlt:OCC_10494 or orh:Ornrh_1914

5. Rxnqt-4150 (rxn31059_c), EC 3.1.3.5
   UMP + H2O → Uridine + Phosphate  (cytosol)
   Genes: orh:Ornrh_1617 or balt:CFN77_04650 or ori:Q785_02475 or csh:Closa_3590 or vma:VAB18032_03575 or orh:Ornrh_1489

6. ITP:uridine 5'-phosphotransferase (rxn00715_c), EC 2.7.1.48
   ITP + Uridine ⇌ H+ + IDP + UMP  (cytosol)
   Genes: orh:Ornrh_1914

7. ITP:cytidine 5'-phosphotransferase (rxn00707_c), EC 2.7.1.48
   ITP + Cytidine ⇌ CMP + H+ + IDP  (cytosol)
   Genes: orh:Ornrh_1914

8. Ump Kinase (rxn32095_c), EC 2.7.4.14, 2.7.4.22, 2.7.4.4
   ATP + H+ + UMP ⇌ ADP + UDP  (cytosol)
   Genes: orh:Ornrh_2333 or orh:Ornrh_0195

9. dUTP:uridine 5'-phosphotransferase (rxn01679_c), EC 2.7.1.48
   Uridine + dUTP ⇌ H+ + UMP + dUDP  (cytosol)
   Genes: orh:Ornrh_1914

10. dGTP:uridine 5'-phosphotransferase (rxn01370_c), EC 2.7.1.48
   dGTP + Uridine ⇌ H+ + UMP + dGDP  (cytosol)
   Genes: orh:Ornrh_1914

11. GTP:uridine 5'-phosphotransferase (rxn38833_c), EC 2.7.1.48
   GTP + Uridine ⇌ GDP + H+ + UMP  (cytosol)
   Genes: orh:Ornrh_1914

12. UTP:uridine 5'-phosphotransferase (rxn00712_c), EC 2.7.1.48
   UTP + Uridine ⇌ UDP + H+ + UMP  (cytosol)
   Genes: orh:Ornrh_1914

13. dCTP:uridine 5'-phosphotransferase (rxn01674_c), EC 2.7.1.48
   Uridine + dCTP ⇌ H+ + UMP + dCDP  (cytosol)
   Genes: orh:Ornrh_1914

14. dTTP:uridine 5'-phosphotransferase (rxn01516_c), EC 2.7.1.48
   Uridine + TTP ⇌ H+ + UMP + dTDP  (cytosol)
   Genes: orh:Ornrh_1914

15. dATP:uridine 5'-phosphotransferase (rxn01129_c), EC 2.7.1.48
   dATP + Uridine ⇌ H+ + UMP + dADP  (cytosol)
   Genes: orh:Ornrh_1914

16. dATP:cytidine 5'-phosphotransferase (rxn01128_c), EC 2.7.1.48
   dATP + Cytidine ⇌ CMP + H+ + dADP  (cytosol)
   Genes: orh:Ornrh_1914

17. Dtdp Phosphotransferase (rxn32898_c), EC 2.7.4.6
   dTDP + ATP ⇌ ADP + TTP  (cytosol)
   Genes: orh:Ornrh_2071

18. dTTP:cytidine 5'-phosphotransferase (rxn01515_c), EC 2.7.1.48
   TTP + Cytidine ⇌ CMP + H+ + dTDP  (cytosol)
   Genes: orh:Ornrh_1914

19. Cytidylate Kinase (rxn28376_c), EC 2.7.4.14, 2.7.4.25
   ATP + H+ + dCMP ⇌ dCDP + ADP  (cytosol)
   Genes: orh:Ornrh_2333

20. Dcdp Phosphotransferase (rxn32308_c), EC 2.7.4.6
   ATP + dCDP ⇌ dCTP + ADP  (cytosol)
   Genes: orh:Ornrh_2071

21. dCTP:cytidine 5'-phosphotransferase (rxn01705_c), EC 2.7.1.48
   dCTP + Cytidine ⇌ CMP + H+ + dCDP  (cytosol)
   Genes: orh:Ornrh_1914

22. 2'-Deoxycytidine diphosphate:oxidized-thioredoxin 2'-oxidoreductase (rxn30430_c), EC 1.17.4.1
   CDP + trdrd ⇌ H2O + dCDP + trdox  (cytosol)
   Genes: orh:Ornrh_1387 or orh:Ornrh_1389

23. Thioredoxin Reductase (Nadph) (rxn32758_c), EC 1.6.4.5, 1.8.1.9
   NADPH + H+ + trdox ⇌ NADP + trdrd  (cytosol)
   Genes: goc:CXX93_12790 or orh:Ornrh_0171 or goq:ACH46_10195 or orh:Ornrh_2192 or mhib:MHIB_16910 or ran:Riean_0106 or mll:B1R94_15795

24. 2'-Deoxyuridine 5'-diphosphate:oxidized-thioredoxin (rxn30431_c), EC 1.17.4.1
   UDP + trdrd ⇌ H2O + dUDP + trdox  (cytosol)
   Genes: orh:Ornrh_1387 or orh:Ornrh_1389

25. Dudp Phosphotransferase (rxn33340_c), EC 2.7.4.6
   dUDP + ATP ⇌ dUTP + ADP  (cytosol)
   Genes: orh:Ornrh_2071

26. Dutp Pyrophosphatase (rxn32257_c), EC 3.6.1.19, 3.6.1.23
   H2O + dUTP → PPi + 2 H+ + dUMP  (cytosol)
   Genes: orh:Ornrh_1729 or fbe:FF125_06395 or wvi:Weevi_1587

27. 5'-Nucleotidase (Dump) (rxn29956_c), EC 3.1.3.5
   dUMP + H2O → Deoxyuridine + Phosphate  (cytosol)
   Genes: orh:Ornrh_1617 or balt:CFN77_04650 or ori:Q785_02475 or csh:Closa_3590 or vma:VAB18032_03575 or orh:Ornrh_1489

28. Deoxycytidine aminohydrolase (rxn01800_c), EC 3.5.4.14, 3.5.4.5
   H2O + H+ + Deoxycytidine ⇌ NH3 + Deoxyuridine  (cytosol)
   Genes: tmar:MARIT_0893 or dau:Daud_2046

29. ATP:deoxyuridine 5'-phosphotransferase (rxn01518_c), EC 2.7.1.21
   ATP + Deoxyuridine ⇌ ADP + H+ + dUMP  (cytosol)
   Genes: orh:Ornrh_0740

30. Dcmp Aminohydrolase (rxn31917_c), EC 3.5.4.12
   H2O + H+ + dCMP ⇌ NH3 + dUMP  (cytosol)
   Genes: syi:SB49_11330

31. 5,10-Methylenetetrahydrofolate:dUMP C-methyltransferase (rxn32556_c), EC 2.1.1.45
   5-10-Methylenetetrahydrofolate + dUMP → Dihydrofolate + dTMP  (cytosol)
   Genes: orh:Ornrh_2077

32. 5'-nucleotidase (dTMP) (rxn29955_c), EC 3.1.3.35, 3.1.3.5
   dTMP + H2O → Thymidine + Phosphate  (cytosol)
   Genes: orh:Ornrh_1617 or balt:CFN77_04650 or ori:Q785_02475 or csh:Closa_3590 or vma:VAB18032_03575 or orh:Ornrh_1489

33. ATP:thymidine 5'-phosphotransferase (rxn01143_c), EC 2.7.1.21
   Thymidine + ATP ⇌ dTMP + ADP + H+  (cytosol)
   Genes: orh:Ornrh_0740

34. deoxyuridine:orthophosphate 2-deoxy-D-ribosyltransferase (rxn01799_c), EC 2.4.2.1, 2.4.2.23, 2.4.2.3
   Phosphate + Deoxyuridine ⇌ Uracil + deoxyribose-1-phosphate  (cytosol)
   Genes: orh:Ornrh_2290 or orh:Ornrh_1289

35. UMP diphosphorylase (rxn29942_c), EC 2.4.2.9
   Uracil + PRPP → PPi + H+ + UMP  (cytosol)
   Genes: orh:Ornrh_2166

36. 5,6-Dihydrouracil:NAD+ oxidoreductase (rxn00719_c), EC 1.3.1.1
   Hydrouracil + NAD ⇌ NADH + H+ + Uracil  (cytosol)
   Genes: nao:Y958_16825

37. Uridine:Phosphate Alpha-D-Ribosyltransferase (rxn01366_c), EC 2.4.2.2, 2.4.2.3
   Phosphate + Uridine ⇌ Uracil + Ribose 1-phosphate  (cytosol)
   Genes: orh:Ornrh_1289

38. dUTP:cytidine 5'-phosphotransferase (rxn01706_c), EC 2.7.1.48
   dUTP + Cytidine ⇌ CMP + H+ + dUDP  (cytosol)
   Genes: orh:Ornrh_1914

39. dGTP:cytidine 5'-phosphotransferase (rxn01510_c), EC 2.7.1.48
   dGTP + Cytidine ⇌ CMP + H+ + dGDP  (cytosol)
   Genes: orh:Ornrh_1914

40. UTP:cytidine 5'-phosphotransferase (rxn00368_c), EC 2.7.1.48
   UTP + Cytidine ⇌ UDP + CMP + H+  (cytosol)
   Genes: orh:Ornrh_1914

41. GTP:cytidine 5'-phosphotransferase (rxn00369_c), EC 2.7.1.-, 2.7.1.48
   GTP + Cytidine ⇌ GDP + CMP + H+  (cytosol)
   Genes: orh:Ornrh_1914

42. 5-Methylcytosine aminohydrolase (rxn01025_c), EC 3.5.4.1
   5-Methylcytosine + H2O + H+ ⇌ Thymine + NH3  (cytosol)
   Genes: orh:Ornrh_0199 or nma:NMA1129

43. 5,6-Dihydrothymine:NAD+ oxidoreductase (rxn01027_c), EC 1.3.1.1
   Dihydrothymine + NAD ⇌ NADH + H+ + Thymine  (cytosol)
   Genes: nao:Y958_16825

44. CARBPSYN-RXN (rxn38060_c), EC 6.3.5.5
   H2O + 2 ATP + L-Glutamine + H2CO3 → Carbamoylphosphate + 2 ADP + Phosphate + L-Glutamate + 2 H+  (cytosol)
   Genes: haxi:HAALTHF_04080n

45. Cytidine-5'-Monophosphate Phosphoribohydrolase (rxn15049_c), EC 3.2.2.10
   H2O + CMP ⇌ Cytosine + alpha-D-Ribose 5-phosphate  (cytosol)
   Genes: gap:GAPWK_2506

46. Cytosine aminohydrolase (rxn00717_c), EC 3.5.4.1
   Cytosine + H2O + H+ → Uracil + NH3  (cytosol)
   Genes: orh:Ornrh_0199 or nma:NMA1129

47. Cytidylate Kinase (rxn27766_c), EC 2.7.4.14, 2.7.4.25
   ATP + CMP + H+ ⇌ CDP + ADP  (cytosol)
   Genes: orh:Ornrh_2333

48. ATP:CDP phosphotransferase (rxn32981_c), EC 2.7.4.6
   ATP + CDP ⇌ ADP + CTP  (cytosol)
   Genes: orh:Ornrh_2071

49. Dihydroorotate Dehydrogenase (Ambiguous) (rxn38082_c), EC 1.3.3.1, 1.3.98.1
   S-Dihydroorotate + O2 → Orotate + H2O2  (cytosol)
   Genes: orh:Ornrh_0688

50. OPRT (rxn38243_c), EC 2.4.2.10
   PPi + H+ + Orotidylic acid ⇌ PRPP + Orotate  (cytosol)
   Genes: orh:Ornrh_0687

51. ATP:UDP phosphotransferase (rxn33550_c), EC 2.7.4.6
   ATP + UDP ⇌ ADP + UTP  (cytosol)
   Genes: orh:Ornrh_2071

52. CTP synthase (rxn33242_c), EC 6.3.4.2
   H2O + ATP + L-Glutamine + UTP → ADP + Phosphate + L-Glutamate + CTP + 2 H+  (cytosol)
   Genes: orh:Ornrh_0026 or hhm:BN341_18130

53. Utp:Ammonia Ligase (Adp-Forming) (rxn32058_c), EC 6.3.4.2
   ATP + NH3 + UTP → ADP + Phosphate + CTP + 2 H+  (cytosol)
   Genes: orh:Ornrh_0026 or hhm:BN341_18130

54. Atp:2'-Deoxy-5-Hydroxymethylcytidine-5'-Diphosphate Phosphotransferase (rxn00107_c), EC 2.7.4.6
   2'-Deoxy-5-hydroxymethylcytidine-5'-diphosphate + ATP ⇌ 2'-Deoxy-5-hydroxymethylcytidine-5'-triphosphate + ADP  (cytosol)
   Genes: orh:Ornrh_2071

55. ODCase (rxn38244_c), EC 4.1.1.23
   Orotidylic acid + H+ → CO2 + UMP  (cytosol)
   Genes: orh:Ornrh_0687

56. 5'-Nucleotidase (Dcmp) (rxn29952_c), EC 3.1.3.-, 3.1.3.5
   dCMP + H2O → Deoxycytidine + Phosphate  (cytosol)
   Genes: orh:Ornrh_1617 or balt:CFN77_04650 or ori:Q785_02475 or csh:Closa_3590 or vma:VAB18032_03575 or orh:Ornrh_1489

57. ATP:deoxycitidine 5'-phosphotransferase (rxn01220_c), EC 2.7.1.145, 2.7.1.74
   ATP + Deoxycytidine ⇌ ADP + H+ + dCMP  (cytosol)
   Genes: orh:Ornrh_1920 or tlt:OCC_10494

Genes: orh:Ornrh_1617, balt:CFN77_04650, ori:Q785_02475, csh:Closa_3590, vma:VAB18032_03575, orh:Ornrh_1489, orh:Ornrh_1920, tlt:OCC_10494, orh:Ornrh_0199, nma:NMA1129, syi:SB49_11330, goc:CXX93_12790, orh:Ornrh_0171, goq:ACH46_10195, orh:Ornrh_2192, mhib:MHIB_16910, ran:Riean_0106, mll:B1R94_15795, haxi:HAALTHF_04080n, orh:Ornrh_1914, orh:Ornrh_2166, orh:Ornrh_2077, gap:GAPWK_2506, tmar:MARIT_0893, dau:Daud_2046, orh:Ornrh_2333, orh:Ornrh_0195, orh:Ornrh_0688, orh:Ornrh_0026, hhm:BN341_18130, orh:Ornrh_2071, orh:Ornrh_1729, fbe:FF125_06395, wvi:Weevi_1587, orh:Ornrh_0740, orh:Ornrh_0687, orh:Ornrh_1387, orh:Ornrh_1389, orh:Ornrh_2290, orh:Ornrh_1289, nao:Y958_16825